L-lysine degradation via saccharopine pathway in Paracoccus lichenicola

Class: Amino-acid degradation. Proteins placed by automatic annotation (unreviewed entries).

Sub-pathway: glutaryl-CoA from L-lysine
Step 6 of 6: dihydrolipoyllysine-residue succinyltransferase (EC 2.3.1.61). Genes: odhB (GIY56_02480, A0A6L6HLP4)
  N(6)-[(R)-dihydrolipoyl]-L-lysyl-[protein] + succinyl-CoA = N(6)-[(R)-S(8)-succinyldihydrolipoyl]-L-lysyl-[protein] + CoA [RHEA:15213]
